One subsystem of EMBL GEMs Thermacetogenium phaeum DSM 12270, a genome-scale metabolic model of Thermacetogenium phaeum DSM 12270: 11 reactions and 4 genes.
The model file names no subsystems; reactions are grouped by the subsystem or pathway that their identifiers have in BiGG, VMH, KEGG or MetaCyc, so a group may be only a fragment of its pathway.

1. Murein D,D-carboxypeptidase (murein5p3p) (periplasm), EC 3.4.16.4
   H2O + Two linked disacharide pentapeptide and tripeptide murein units (uncrosslinked, middle of chain) → D-Alanine + Two linked disacharide tetrapeptide and tripeptide murein units (uncrosslinked, middle of chain)  (periplasm)
   Genes: WP_015050242.1

2. Murein polymerizing transglycosylase
   2 Undecaprenyl-diphospho-N-acetylmuramoyl-(N-acetylglucosamine)-L-ala-D-glu-meso-2,6-diaminopimeloyl-D-ala-D-ala [cytosol] → 2 H+ [cytosol] + 2 Undecaprenyl diphosphate [cytosol] + Two linked disacharide pentapeptide murein units (uncrosslinked, middle of chain) [periplasm]
   Genes: WP_081578618.1 or WP_081578714.1

3. Murein crosslinking transpeptidase 1A:(A2pm->D-ala) (periplasm)
   Two linked disacharide pentapeptide murein units (uncrosslinked, middle of chain) → D-Alanine + Two disacharide linked murein units, pentapeptide crosslinked tetrapeptide (A2pm->D-ala) (middle of chain)  (periplasm)
   Genes: WP_015049755.1

4. Murein D,D-carboxypeptidase (murein5px4p) (periplasm), EC 3.4.16.4
   H2O + Two disacharide linked murein units, pentapeptide crosslinked tetrapeptide (A2pm->D-ala) (middle of chain) → D-Alanine + Two disacharide linked murein units, tetrapeptide corsslinked tetrapeptide (A2pm->D-ala) (middle of chain)  (periplasm)
   Genes: WP_015050242.1

5. Murein crosslinking transpeptidase 1B:(A2pm->A2pm) (periplasm)
   Two linked disacharide pentapeptide murein units (uncrosslinked, middle of chain) → D-Alanyl-D-alanine + Two disacharide linked murein units, pentapeptide corsslinked tripeptide (A2pm->A2pm) (middle of chain)  (periplasm)
   Genes: WP_015049755.1

6. Murein L,D-carboxypeptidase (murein5px3p) (periplasm), EC 3.4.17.13
   H2O + Two disacharide linked murein units, pentapeptide corsslinked tripeptide (A2pm->A2pm) (middle of chain) → D-Alanyl-D-alanine + Two disacharide linked murein units, tripeptide crosslinked tripeptide (A2pm->A2pm) (middle of chain)  (periplasm)

7. Murein D,D-carboxypeptidase (murein5p5p) (periplasm), EC 3.4.16.4
   H2O + Two linked disacharide pentapeptide murein units (uncrosslinked, middle of chain) → D-Alanine + Two linked disacharide pentapeptide and tetrapeptide murein units (uncrosslinked, middle of chain)  (periplasm)
   Genes: WP_015050242.1

8. Murein D,D-carboxypeptidase (murein5p4p) (periplasm), EC 3.4.16.4
   H2O + Two linked disacharide pentapeptide and tetrapeptide murein units (uncrosslinked, middle of chain) → D-Alanine + Two linked disacharide tetrapeptide murein units (uncrosslinked, middle of chain)  (periplasm)
   Genes: WP_015050242.1

9. Murein polymerizing transglycosylase 2 (three linked units)
   Undecaprenyl-diphospho-N-acetylmuramoyl-(N-acetylglucosamine)-L-ala-D-glu-meso-2,6-diaminopimeloyl-D-ala-D-ala [cytosol] + Two linked disacharide pentapeptide murein units (uncrosslinked, middle of chain) [periplasm] → H+ [cytosol] + Undecaprenyl diphosphate [cytosol] + Three linked disacharide pentapeptide murein units (uncrosslinked, middle of chain) [periplasm]

10. Murein crosslinking transpeptidase 1A:(A2pm->D-ala) (periplasm)
   Three linked disacharide pentapeptide murein units (uncrosslinked, middle of chain) → 2 D-Alanine + Three disacharide linked murein units (pentapeptide crosslinked tetrapeptide (A2pm->D-ala) tetrapeptide corsslinked tetrapeptide (A2pm->D-ala)) (middle of chain)  (periplasm)
   Genes: WP_015049755.1

11. Murein D,D-carboxypeptidase (murein5px4px4p) (periplasm), EC 3.4.16.4
   H2O + Three disacharide linked murein units (pentapeptide crosslinked tetrapeptide (A2pm->D-ala) tetrapeptide corsslinked tetrapeptide (A2pm->D-ala)) (middle of chain) → D-Alanine + Three disacharide linked murein units (tetrapeptide crosslinked tetrapeptide (A2pm->D-ala) & tetrapeptide corsslinked tetrapeptide (A2pm->D-ala)) (middle of chain)  (periplasm)
   Genes: WP_015050242.1

Genes: WP_015049755.1, WP_015050242.1, WP_081578618.1, WP_081578714.1

Subsystem: Murein Biosynthesis